# Phytohormone action > abscisic acid > perception and signalling > perception modulator (ABAR)

Organism: Phyllostachys edulis
Source: MapMan bin assignment (PLAZA 5.0)

Genes assigned to this bin (3):
- PH02Gene18708
- PH02Gene25454
- PH02Gene25100

Identifier: 11.1.2.6
Parent bin: Phytohormone action > abscisic acid > perception and signalling
